One subsystem of EMBL GEMs Actinoplanes globisporus DSM 43857, a genome-scale metabolic model of Actinoplanes globisporus DSM 43857: 6 reactions and 1 gene.
The model file names no subsystems; reactions are grouped by the subsystem or pathway that their identifiers have in BiGG, VMH, KEGG or MetaCyc, so a group may be only a fragment of its pathway.

- (R)-3-Hydroxydodecanoyl-[acyl-carrier protein] + CoA <=> Acyl carrier protein + (R)-3-Hydroxydodecanoyl-CoA in the cytosol. 3 Hydroxyacyl ACPCoA Transacylase, no gene assigned.
- (R)-3-Hydroxytetradecanoyl-[acyl-carrier protein] + CoA <=> Acyl carrier protein + (R)-3-hydroxytetradecanoyl-coa in the cytosol. 3 Hydroxyacyl ACPCoA Transacylase, no gene assigned.
- (R)-3-Hydroxyoctanoyl-[acyl-carrier protein] + CoA <=> Acyl carrier protein + (R)-Hydroxyoctanoyl-CoA in the cytosol. 3 Hydroxyacyl ACPCoA Transacylase, no gene assigned.
- 3-Oxooctanoyl-CoA + H+ + NADPH <=> NADP+ + (R)-Hydroxyoctanoyl-CoA in the cytosol. 3R  3 Hydroxyacyl CoANADP oxidoreductase (EC 1.1.1.36), encoded by WP_020513338.1.
- 3-Oxotetradecanoyl-CoA + H+ + NADPH <=> NADP+ + (R)-3-hydroxytetradecanoyl-coa in the cytosol. 3R  3 Hydroxyacyl CoANADP oxidoreductase (EC 1.1.1.36), encoded by WP_020513338.1.
- 3-Oxododecanoyl-CoA + H+ + NADPH <=> NADP+ + (R)-3-Hydroxydodecanoyl-CoA in the cytosol. R  Hydroxyacyl CoANADP oxidoreductase, encoded by WP_020513338.1.

Subsystem: PHAs Metabolism